EMBL GEMs Actinopolyspora mortivallis DSM 44261 HS 1: TCA cycle
Organism: Actinopolyspora mortivallis DSM 44261 HS 1
3 reactions and 7 genes.
The model file names no subsystems; reactions are grouped by the subsystem or pathway that their identifiers have in BiGG, VMH, KEGG or MetaCyc, so a group may be only a fragment of its pathway.

- 2-Oxoglutarate + CoA + H+ + Oxidized ferredoxin -> CO2 + Succinyl-CoA + Reduced ferredoxin in the cytosol. 2-oxoglutarate synthase (rev) (EC 1.2.7.3), no gene assigned.
- ATP + Bicarbonate + Pyruvate -> ADP + H+ + Oxaloacetate + Phosphate in the cytosol. Pyruvate carboxylase (EC 6.4.1.1), encoded by WP_019853539.1 or WP_019854614.1 or WP_019854889.1 or WP_019855345.1 or (WP_019854614.1 and WP_019855345.1).
- NAD+ + Dihydrolipoamide -> H+ + NADH + Lipoamide in the cytosol. Pyruvate dehydrogenase (dihydrolipoamide dehydrogenase) reversible (EC 1.8.1.4), encoded by WP_026449076.1 or (WP_019853995.1 and WP_026449256.1).

Genes: WP_019853539.1, WP_019854614.1, WP_019854889.1, WP_019855345.1, WP_026449076.1, WP_019853995.1, WP_026449256.1